Prephenate biosynthesis in Citrifermentans bremense

Class: Metabolic intermediate biosynthesis. Proteins placed by automatic annotation (unreviewed entries).

Sub-pathway: prephenate from chorismate
Step 1 of 1: chorismate mutase (EC 5.4.99.5); prephenate dehydratase (EC 4.2.1.51). Genes: GEOBRER4_n0991 (A0A6S6M4D6)
  chorismate = prephenate [RHEA:13897]
  prephenate + H(+) = 3-phenylpyruvate + CO2 + H2O [RHEA:21648]
